# Protein degradation > peptidase families > serine-type peptidase activities > chloroplast Clp-type protease complex > ClpC chaperone component

Organism: Ostreococcus lucimarinus
Source: MapMan bin assignment (Mercator4 X4, Ensembl Plants 39)

Genes assigned to this bin (1):
- CLPC1 (chaperone, Hsp100 family, ClpC-type)

Identifier: 19.5.2.5.4
Parent bin: Protein degradation > peptidase families > serine-type peptidase activities > chloroplast Clp-type protease complex
